EMBL GEMs Allofustis seminis DSM 15817: Cell Envelope Biosynthesis
Organism: Allofustis seminis DSM 15817
37 reactions and 21 genes.
The model file names no subsystems; reactions are grouped by the subsystem or pathway that their identifiers have in BiGG, VMH, KEGG or MetaCyc, so a group may be only a fragment of its pathway.

1. Acyl-[acyl-carrier-protein] synthetase (n-C14:0) (AACPS1), EC 6.2.1.20
   Acyl carrier protein + ATP + Tetradecanoate (n-C14:0) → AMP + Myristoyl-ACP (n-C14:0ACP) + Diphosphate  (cytosol)

2. Acyl-[acyl-carrier-protein] synthetase  (n-C16:0) (AACPS3), EC 6.2.1.20
   Acyl carrier protein + ATP + Hexadecanoate (n-C16:0) → AMP + Palmitoyl-ACP (n-C16:0ACP) + Diphosphate  (cytosol)

3. Acyl-[acyl-carrier-protein] synthetase  (n-C16:1) (AACPS4)
   Acyl carrier protein + ATP + Hexadecenoate (n-C16:1) → AMP + Cis-hexadec-9-enoyl-[acyl-carrier protein] (n-C16:1) + Diphosphate  (cytosol)

4. Acyl-[acyl-carrier-protein] synthetase  (n-C18:1) (AACPS5)
   Acyl carrier protein + ATP + Octadecenoate (n-C18:1) → AMP + Cis-octadec-11-enoyl-[acyl-carrier protein] (n-C18:1) + Diphosphate  (cytosol)

5. Acyl-[acyl-carrier-protein] synthetase  (n-C18:0) (AACPS6), EC 6.2.1.20
   Acyl carrier protein + ATP + Octadecanoate (n-C18:0) → AMP + Octadecanoyl-ACP (n-C18:0ACP) + Diphosphate  (cytosol)

6. Acyl-[acyl-carrier-protein] synthetase  (n-C12:0) (AACPS7), EC 6.2.1.
   Acyl carrier protein + ATP + Dodecanoate (n-C12:0) → AMP + Dodecanoyl-ACP (n-C12:0ACP) + Diphosphate  (cytosol)

7. D-alanine-D-alanine ligase (reversible) (ALAALAr), EC 6.3.2.4
   2 D-Alanine + ATP ⇌ ADP + D-Alanyl-D-alanine + H+ + Phosphate  (cytosol)
   Genes: WP_026314379.1

8. UDP-N-acetylmuramoyl-L-alanyl-D-glutamyl-meso-2,6-diaminopimeloyl-D-alanyl-D-alanine synthetase (UGMDDS), EC 6.3.2.10
   D-Alanyl-D-alanine + ATP + UDP-N-acetylmuramoyl-L-alanyl-D-gamma-glutamyl-meso-2,6-diaminopimelate → ADP + H+ + Phosphate + UDP-N-acetylmuramoyl-L-alanyl-D-glutamyl-meso-2,6-diaminopimeloyl-D-alanyl-D-alanine  (cytosol)
   Genes: WP_083912529.1

9. Phospho-N-acetylmuramoyl-pentapeptide-transferase (meso-2,6-diaminopimelate) (PAPPT3), EC 2.7.8.13
   Undecaprenyl phosphate + UDP-N-acetylmuramoyl-L-alanyl-D-glutamyl-meso-2,6-diaminopimeloyl-D-alanyl-D-alanine → Undecaprenyl-diphospho-N-acetylmuramoyl-L-alanyl-D-glutamyl-meso-2,6-diaminopimeloyl-D-alanyl-D-alanine + UMP  (cytosol)
   Genes: WP_018659475.1

10. UDP-N-acetylglucosamine-N-acetylmuramyl-(pentapeptide)pyrophosphoryl-undecaprenol N-acetylglucosamine transferase (UAGPT3), EC 2.4.1.227
   UDP-N-acetyl-D-glucosamine + Undecaprenyl-diphospho-N-acetylmuramoyl-L-alanyl-D-glutamyl-meso-2,6-diaminopimeloyl-D-alanyl-D-alanine → H+ + Undecaprenyl-diphospho-N-acetylmuramoyl-(N-acetylglucosamine)-L-ala-D-glu-meso-2,6-diaminopimeloyl-D-ala-D-ala + UDP  (cytosol)
   Genes: WP_018659477.1

11. Fatty-acid-CoA ligase (tetradecenoate transport via vectoral Co-A coupling) (FACOAL141t2pp)
   ATP [cytosol] + Coenzyme A [cytosol] + H+ [periplasm] + Tetradecenoate (n-C14:1) [periplasm] → AMP [cytosol] + H+ [cytosol] + Diphosphate [cytosol] + Tetradecenoyl-CoA (n-C14:1CoA) [cytosol]

12. Fatty-acid-CoA thioesterase (tetradecenoate) (FACOAE141)
   H2O + Tetradecenoyl-CoA (n-C14:1CoA) → Coenzyme A + H+ + Tetradecenoate (n-C14:1)  (cytosol)

13. Acyl-[acyl-carrier-protein] synthetase  (n-C14:1) (AACPS2), EC 6.2.1.20
   Acyl carrier protein + ATP + Tetradecenoate (n-C14:1) → AMP + Diphosphate + Cis-tetradec-7-enoyl-[acyl-carrier protein] (n-C14:1)  (cytosol)

14. Glucosamine-1-phosphate N-acetyltransferase (G1PACT), EC 2.3.1.157
   Acetyl-CoA + D-Glucosamine 1-phosphate → N-Acetyl-D-glucosamine 1-phosphate + Coenzyme A + H+  (cytosol)
   Genes: WP_018659762.1

15. UDP-N-acetylglucosamine diphosphorylase (UAGDP), EC 2.7.7.23
   N-Acetyl-D-glucosamine 1-phosphate + H+ + UTP → Diphosphate + UDP-N-acetyl-D-glucosamine  (cytosol)
   Genes: WP_018659762.1

16. UDP-N-acetylglucosamine 1-carboxyvinyltransferase (UAGCVT), EC 2.5.1.7
   Phosphoenolpyruvate + UDP-N-acetyl-D-glucosamine → Phosphate + UDP-N-acetyl-3-O-(1-carboxyvinyl)-D-glucosamine  (cytosol)
   Genes: WP_018659589.1 or WP_018659705.1

17. UDP-N-acetylenolpyruvoylglucosamine reductase (UAPGR), EC 1.3.1.98
   H+ + Nicotinamide adenine dinucleotide phosphate - reduced + UDP-N-acetyl-3-O-(1-carboxyvinyl)-D-glucosamine → Nicotinamide adenine dinucleotide phosphate + UDP-N-acetylmuramate  (cytosol)
   Genes: WP_018658948.1

18. UDP-N-acetylmuramoyl-L-alanine synthetase (UAMAS), EC 6.3.2.8
   L-Alanine + ATP + UDP-N-acetylmuramate → ADP + H+ + Phosphate + UDP-N-acetylmuramoyl-L-alanine  (cytosol)
   Genes: WP_018659423.1

19. UDP-N-acetylmuramoyl-L-alanyl-D-glutamate synthetase (UAMAGS), EC 6.3.2.9
   ATP + D-Glutamate + UDP-N-acetylmuramoyl-L-alanine → ADP + H+ + Phosphate + UDP-N-acetylmuramoyl-L-alanyl-D-glutamate  (cytosol)
   Genes: WP_018659476.1

20. UDP-N-acetylmuramoyl-L-alanyl-D-glutamyl-meso-2,6-diaminopimelate synthetase (UAAGDS), EC 6.3.2.13
   Meso-2,6-Diaminoheptanedioate + ATP + UDP-N-acetylmuramoyl-L-alanyl-D-glutamate → ADP + H+ + Phosphate + UDP-N-acetylmuramoyl-L-alanyl-D-gamma-glutamyl-meso-2,6-diaminopimelate  (cytosol)
   Genes: WP_018659702.1 or WP_018659710.1

21. UTP-glucose-1-phosphate uridylyltransferase (irreversible) (GALUi), EC 2.7.7.9
   D-Glucose 1-phosphate + H+ + UTP → Diphosphate + UDPglucose  (cytosol)
   Genes: WP_018659163.1 or WP_083912498.1

22. Glutamine-fructose-6-phosphate transaminase (GF6PTA), EC 2.6.1.16
   D-Fructose 6-phosphate + L-Glutamine → D-Glucosamine 6-phosphate + L-Glutamate  (cytosol)
   Genes: WP_018658990.1

23. Phosphoglucosamine mutase (PGAMT), EC 5.4.2.10
   D-Glucosamine 1-phosphate ⇌ D-Glucosamine 6-phosphate  (cytosol)
   Genes: WP_018659811.1

24. Glutamate racemase (GLUR), EC 5.1.1.3
   D-Glutamate ⇌ L-Glutamate  (cytosol)
   Genes: WP_018659820.1

25. Murein D,D-carboxypeptidase (murein5p3p) (periplasm) (MDDCP5ex), EC 3.4.16.4
   H2O + Two linked disacharide pentapeptide and tripeptide murein units (uncrosslinked, middle of chain) → D-Alanine + Two linked disacharide tetrapeptide and tripeptide murein units (uncrosslinked, middle of chain)  (extracellular space)
   Genes: WP_018658966.1

26. Myo-inositol 1-phosphatase (MI1PP), EC 3.1.3.25
   H2O + 1D-myo-Inositol 1-phosphate → Myo-Inositol + Phosphate  (cytosol)
   Genes: WP_018658902.1

27. Murein polymerizing transglycosylase (MPTGex)
   2 Undecaprenyl-diphospho-N-acetylmuramoyl-(N-acetylglucosamine)-L-ala-D-glu-meso-2,6-diaminopimeloyl-D-ala-D-ala → 2 H+ + Two linked disacharide pentapeptide murein units (uncrosslinked, middle of chain) + 2 Undecaprenyl diphosphate  (extracellular space)
   Genes: WP_018658763.1

28. Murein crosslinking transpeptidase 1A:(A2pm->D-ala) (periplasm) (MCTP1Aex)
   Two linked disacharide pentapeptide murein units (uncrosslinked, middle of chain) → D-Alanine + Two disacharide linked murein units, pentapeptide crosslinked tetrapeptide (A2pm->D-ala) (middle of chain)  (extracellular space)
   Genes: WP_018658763.1

29. Murein D,D-carboxypeptidase (murein5px4p) (periplasm) (MDDCP1ex), EC 3.4.16.4
   H2O + Two disacharide linked murein units, pentapeptide crosslinked tetrapeptide (A2pm->D-ala) (middle of chain) → D-Alanine + Two disacharide linked murein units, tetrapeptide corsslinked tetrapeptide (A2pm->D-ala) (middle of chain)  (extracellular space)
   Genes: WP_018658966.1

30. Murein crosslinking transpeptidase 1B:(A2pm->A2pm) (periplasm) (MCTP1Bex)
   Two linked disacharide pentapeptide murein units (uncrosslinked, middle of chain) → D-Alanyl-D-alanine + Two disacharide linked murein units, pentapeptide corsslinked tripeptide (A2pm->A2pm) (middle of chain)  (extracellular space)
   Genes: WP_018658763.1

31. Murein D,D-carboxypeptidase (murein5p5p) (periplasm) (MDDCP3ex), EC 3.4.16.4
   H2O + Two linked disacharide pentapeptide murein units (uncrosslinked, middle of chain) → D-Alanine + Two linked disacharide pentapeptide and tetrapeptide murein units (uncrosslinked, middle of chain)  (extracellular space)
   Genes: WP_018658966.1

32. Murein D,D-carboxypeptidase (murein5p4p) (periplasm) (MDDCP4ex), EC 3.4.16.4
   H2O + Two linked disacharide pentapeptide and tetrapeptide murein units (uncrosslinked, middle of chain) → D-Alanine + Two linked disacharide tetrapeptide murein units (uncrosslinked, middle of chain)  (extracellular space)
   Genes: WP_018658966.1

33. Murein polymerizing transglycosylase 2 (three linked units) (MPTG2ex)
   Two linked disacharide pentapeptide murein units (uncrosslinked, middle of chain) + Undecaprenyl-diphospho-N-acetylmuramoyl-(N-acetylglucosamine)-L-ala-D-glu-meso-2,6-diaminopimeloyl-D-ala-D-ala → H+ + Three linked disacharide pentapeptide murein units (uncrosslinked, middle of chain) + Undecaprenyl diphosphate  (extracellular space)
   Genes: WP_018658763.1

34. Murein crosslinking transpeptidase 1A:(A2pm->D-ala) (periplasm) (MCTP2Aex)
   Three linked disacharide pentapeptide murein units (uncrosslinked, middle of chain) → 2 D-Alanine + Three disacharide linked murein units (pentapeptide crosslinked tetrapeptide (A2pm->D-ala) tetrapeptide corsslinked tetrapeptide (A2pm->D-ala)) (middle of chain)  (extracellular space)
   Genes: WP_018658763.1

35. Murein D,D-carboxypeptidase (murein5px4px4p) (periplasm) (MDDCP2ex), EC 3.4.16.4
   H2O + Three disacharide linked murein units (pentapeptide crosslinked tetrapeptide (A2pm->D-ala) tetrapeptide corsslinked tetrapeptide (A2pm->D-ala)) (middle of chain) → D-Alanine + Three disacharide linked murein units (tetrapeptide crosslinked tetrapeptide (A2pm->D-ala) & tetrapeptide corsslinked tetrapeptide (A2pm->D-ala)) (middle of chain)  (extracellular space)
   Genes: WP_018658966.1

36. Undecaprenyl-diphosphatase (periplasm) (UDCPDPex)
   H2O + Undecaprenyl diphosphate → H+ + Phosphate + Undecaprenyl phosphate  (extracellular space)
   Genes: WP_018659929.1

37. Undecaprenyl-diphosphatase (UDCPDP)
   H2O + Undecaprenyl diphosphate → H+ + Phosphate + Undecaprenyl phosphate  (cytosol)
   Genes: WP_018659929.1

Genes: WP_026314379.1, WP_018659762.1, WP_018659163.1, WP_083912498.1, WP_018658990.1, WP_018659820.1, WP_018658763.1, WP_018658966.1, WP_018658902.1, WP_018659475.1, WP_018659811.1, WP_018659702.1, WP_018659710.1, WP_018659589.1, WP_018659705.1, WP_018659477.1, WP_018659476.1, WP_018659423.1, WP_018658948.1, WP_018659929.1, WP_083912529.1